Target: TBC1D24
Organism: Homo sapiens
Evidence: text mining, prediction, high-throughput screens or automatic expansion of pathway diagrams; not curated as such by hand
Identifier: Q9ULP9
Protein name: TBC1 domain family member 24

Text-mined or predicted regulation:
- Transcription factors without a cited paper, each regulates transcription of TBC1D24: BHLHE22, CTCFL, FOXP2, HMGN3, MAZ, MYCN, NEUROD1, NRF1, THAP1, ZEB1 [ReMap, DoRothEA confidence D]; CEBPA, CTCF, EGR1, FOXA1, FOXP1, HNF4A, MITF, TFAP2C, ZNF263 [PAZAR, DoRothEA confidence D]; KLF9 [HOCOMOCO, ReMap, DoRothEA confidence C]

Intercellular roles and location: intracellular, plasma membrane